N-acetylneuraminate degradation in Certhia brachydactyla

Class: Amino-sugar metabolism. Proteins placed by automatic annotation (unreviewed entries).

Sub-pathway: D-fructose 6-phosphate from N-acetylneuraminate
Step 4 of 5: N-acetylglucosamine-6-phosphate deacetylase (EC 3.5.1.25). Genes: Amdhd2 (CERBRA_R02381, A0A7L1WCX2)
  N-acetyl-D-glucosamine 6-phosphate + H2O = D-glucosamine 6-phosphate + acetate [RHEA:22936]
